Organism: Heterocephalus glaber
Source: Rat Genome Database Pathway Ontology annotations
Evidence codes: ISO sequence orthology

Genes annotated directly (6):
- Ednra (endothelin receptor type A): ISO from PID; ISO PMID:20409845
- Nfatc3 (nuclear factor of activated T cells 3): ISO PMID:15016802
- Edn1 (endothelin 1): ISO from PID; ISO PMID:15124920
- Ece1 (endothelin converting enzyme 1): ISO PMID:15733912
- Nos2 (nitric oxide synthase 2): ISO PMID:16552365
- Ednrb (endothelin receptor type B): ISO from PID; ISO PMID:20409845

Genes annotated directly: ISO from PID (59):
Adcy1, Adcy2, Adcy3, Adcy4, Adcy5, Adcy6, Adcy7, Adcy8, Adcy9, Akt1, Bcar1, Cdc42, Col1a2, Col3a1, Crk, Cysltr1, Cysltr2, Edn2, Edn3, Fos, Gna11, Gna12, Gna14, Gna15, Gnai1,
Gnai2, Gnai3, Gnal, Gnao1, Gnaq, Gnaz, Hras, Jak2, Jun, Map2k1, Map2k2, Mapk1, Mapk14, Mapk3, Mapk8, Mmp1, Pla2g4a, Plcb1, Plcb2, Plcb3, Prkca, Prkcd, Prkce, Prkcg, Prkch,
Prkcq, Ptk2b, Rac1, Raf1, Rhoa, Slc9a1, Slc9a3, Src, Trpc6

Pathway: endothelin signaling pathway
Endothelins represent a family of three vasoconstrictor peptides that play a role in several intracellular signaling pathways and have been associated with hypertension, heart failure and myocardial infarction.
Identifier: PW:0000506
Parent terms: is a peptide and protein hormone signaling pathway
